DUMP biosynthesis in Longimonas halophila

Class: Pyrimidine metabolism. Proteins placed by automatic annotation (unreviewed entries).

Sub-pathway: dUMP from dCTP (dUTP route)
Step 1 of 2: dCTP deaminase (EC 3.5.4.13). Genes: dcd (CRI93_14300, A0A2H3NI50)
  dCTP + H2O + H(+) = dUTP + NH4(+) [RHEA:22680]
Step 2 of 2: dUTP diphosphatase (EC 3.6.1.23). Genes: dut (CRI93_04735, A0A2H3NZJ3)
  dUTP + H2O = dUMP + diphosphate + H(+) [RHEA:10248]
